XMP biosynthesis via de novo pathway in Natrialba taiwanensis DSM 12281

Class: Purine metabolism. Proteins placed by automatic annotation (unreviewed entries).

Sub-pathway: XMP from IMP
Step 1 of 1: IMP dehydrogenase (EC 1.1.1.205). Genes: guaB (C484_02709, M0ADC1)
  IMP + NAD(+) + H2O = XMP + NADH + H(+) [RHEA:11708]
